# Fatty acid biosynthesis - Paenibacillus xylanexedens
KEGG pathway pxl00061
Organism: Paenibacillus xylanexedens (Prokaryotes > Bacteria > Bacilli > Paenibacillus)
The steps and any description are KEGG's general ones. This genome's genes are matched to them by orthology.
Class: Metabolism > Lipid metabolism

Fatty acid biosynthesis, elongation (module M00083, complete in this genome)
1. Acetyl-[acyl-carrier protein] + Malonyl-[acyl-carrier protein] => Acetoacetyl-[acp]. Acetyl-[acyl-carrier protein] + Malonyl-[acyl-carrier protein] <=> Acetoacetyl-[acp] + CO2 + Acyl-carrier protein (R04355, EC 2.3.1.179). Catalysed by 3-oxoacyl-[acyl-carrier-protein] synthase II: BS614_07960, BS614_08365, BS614_14820.
2. Acetoacetyl-[acp] <=> (3R)-3-Hydroxybutanoyl-[acyl-carrier protein]. (3R)-3-Hydroxybutanoyl-[acyl-carrier protein] + NADP+ <=> Acetoacetyl-[acp] + NADPH + H+ (R04533, EC 1.1.1.100). Catalysed by 3-oxoacyl-[acyl-carrier protein] reductase: BS614_00545, BS614_07970, BS614_09230, BS614_14810, BS614_15340, BS614_20090, BS614_20410, BS614_27015, fabG (BS614_28420).
3. (3R)-3-Hydroxybutanoyl-[acyl-carrier protein] <=> But-2-enoyl-[acyl-carrier protein]. (3R)-3-Hydroxybutanoyl-[acyl-carrier protein] <=> But-2-enoyl-[acyl-carrier protein] + H2O (R04428, EC 4.2.1.59). Catalysed by 3-hydroxyacyl-[acyl-carrier-protein] dehydratase: BS614_00145.
4. But-2-enoyl-[acyl-carrier protein] <=> Butyryl-[acp]. Butyryl-[acp] + NAD+ <=> But-2-enoyl-[acyl-carrier protein] + NADH + H+ (R04429, EC 1.3.1.9). Catalysed by enoyl-[acyl-carrier protein] reductase / trans-2-enoyl-CoA reductase (NAD+): BS614_26610.
5. Butyryl-[acp] + Malonyl-[acyl-carrier protein] => 3-Oxohexanoyl-[acp]. Butyryl-[acp] + Malonyl-[acyl-carrier protein] <=> 3-Oxohexanoyl-[acp] + CO2 + Acyl-carrier protein (R04952, EC 2.3.1.179). Catalysed by 3-oxoacyl-[acyl-carrier-protein] synthase II: BS614_07960, BS614_08365, BS614_14820.
6. 3-Oxohexanoyl-[acp] <=> (3R)-3-Hydroxyhexanoyl-[acyl-carrier protein]. (3R)-3-Hydroxyhexanoyl-[acyl-carrier protein] + NADP+ <=> 3-Oxohexanoyl-[acp] + NADPH + H+ (R04953, EC 1.1.1.100). Catalysed by 3-oxoacyl-[acyl-carrier protein] reductase: BS614_00545, BS614_07970, BS614_09230, BS614_14810, BS614_15340, BS614_20090, BS614_20410, BS614_27015, fabG.
7. (3R)-3-Hydroxyhexanoyl-[acyl-carrier protein] <=> trans-Hex-2-enoyl-[acp]. (3R)-3-Hydroxyhexanoyl-[acyl-carrier protein] <=> trans-Hex-2-enoyl-[acp] + H2O (R04954, EC 4.2.1.59). Catalysed by 3-hydroxyacyl-[acyl-carrier-protein] dehydratase: BS614_00145.
8. trans-Hex-2-enoyl-[acp] <=> Hexanoyl-[acp]. Hexanoyl-[acp] + NAD+ <=> trans-Hex-2-enoyl-[acp] + NADH + H+ (R04955, EC 1.3.1.9). Catalysed by enoyl-[acyl-carrier protein] reductase / trans-2-enoyl-CoA reductase (NAD+): BS614_26610.
9. Hexanoyl-[acp] + Malonyl-[acyl-carrier protein] => 3-Oxooctanoyl-[acp]. Hexanoyl-[acp] + Malonyl-[acyl-carrier protein] <=> 3-Oxooctanoyl-[acp] + CO2 + Acyl-carrier protein (R04957, EC 2.3.1.179). Catalysed by 3-oxoacyl-[acyl-carrier-protein] synthase II: BS614_07960, BS614_08365, BS614_14820.
10. 3-Oxooctanoyl-[acp] <=> (3R)-3-Hydroxyoctanoyl-[acyl-carrier protein]. (3R)-3-Hydroxyoctanoyl-[acyl-carrier protein] + NADP+ <=> 3-Oxooctanoyl-[acp] + NADPH + H+ (R04536, EC 1.1.1.100). Catalysed by 3-oxoacyl-[acyl-carrier protein] reductase: BS614_00545, BS614_07970, BS614_09230, BS614_14810, BS614_15340, BS614_20090, BS614_20410, BS614_27015, fabG.
11. (3R)-3-Hydroxyoctanoyl-[acyl-carrier protein] <=> trans-Oct-2-enoyl-[acp]. (3R)-3-Hydroxyoctanoyl-[acyl-carrier protein] <=> trans-Oct-2-enoyl-[acp] + H2O (R04537, EC 4.2.1.59). Catalysed by 3-hydroxyacyl-[acyl-carrier-protein] dehydratase: BS614_00145.
12. trans-Oct-2-enoyl-[acp] <=> Octanoyl-[acp]. Octanoyl-[acp] + NAD+ <=> trans-Oct-2-enoyl-[acp] + NADH + H+ (R04958, EC 1.3.1.9). Catalysed by enoyl-[acyl-carrier protein] reductase / trans-2-enoyl-CoA reductase (NAD+): BS614_26610.
13. Octanoyl-[acp] + Malonyl-[acyl-carrier protein] => 3-Oxodecanoyl-[acp]. Octanoyl-[acp] + Malonyl-[acyl-carrier protein] <=> 3-Oxodecanoyl-[acp] + CO2 + Acyl-carrier protein (R04960, EC 2.3.1.179). Catalysed by 3-oxoacyl-[acyl-carrier-protein] synthase II: BS614_07960, BS614_08365, BS614_14820.
14. 3-Oxodecanoyl-[acp] <=> (3R)-3-Hydroxydecanoyl-[acyl-carrier protein]. (3R)-3-Hydroxydecanoyl-[acyl-carrier protein] + NADP+ <=> 3-Oxodecanoyl-[acp] + NADPH (R04534, EC 1.1.1.100). Catalysed by 3-oxoacyl-[acyl-carrier protein] reductase: BS614_00545, BS614_07970, BS614_09230, BS614_14810, BS614_15340, BS614_20090, BS614_20410, BS614_27015, fabG.
15. (3R)-3-Hydroxydecanoyl-[acyl-carrier protein] <=> trans-Dec-2-enoyl-[acp]. (3R)-3-Hydroxydecanoyl-[acyl-carrier protein] <=> trans-Dec-2-enoyl-[acp] + H2O (R04535, EC 4.2.1.59). Catalysed by 3-hydroxyacyl-[acyl-carrier-protein] dehydratase: BS614_00145.
16. trans-Dec-2-enoyl-[acp] <=> Decanoyl-[acp]. Decanoyl-[acp] + NAD+ <=> trans-Dec-2-enoyl-[acp] + NADH + H+ (R04961, EC 1.3.1.9). Catalysed by enoyl-[acyl-carrier protein] reductase / trans-2-enoyl-CoA reductase (NAD+): BS614_26610.
17. Decanoyl-[acp] + Malonyl-[acyl-carrier protein] => 3-Oxododecanoyl-[acp]. Decanoyl-[acp] + Malonyl-[acyl-carrier protein] <=> 3-Oxododecanoyl-[acp] + CO2 + Acyl-carrier protein (R04963, EC 2.3.1.179). Catalysed by 3-oxoacyl-[acyl-carrier-protein] synthase II: BS614_07960, BS614_08365, BS614_14820.
18. 3-Oxododecanoyl-[acp] <=> (3R)-3-Hydroxydodecanoyl-[acyl-carrier protein]. (3R)-3-Hydroxydodecanoyl-[acyl-carrier protein] + NADP+ <=> 3-Oxododecanoyl-[acp] + NADPH + H+ (R04964, EC 1.1.1.100). Catalysed by 3-oxoacyl-[acyl-carrier protein] reductase: BS614_00545, BS614_07970, BS614_09230, BS614_14810, BS614_15340, BS614_20090, BS614_20410, BS614_27015, fabG.
19. (3R)-3-Hydroxydodecanoyl-[acyl-carrier protein] <=> trans-Dodec-2-enoyl-[acp]. (3R)-3-Hydroxydodecanoyl-[acyl-carrier protein] <=> trans-Dodec-2-enoyl-[acp] + H2O (R04965, EC 4.2.1.59). Catalysed by 3-hydroxyacyl-[acyl-carrier-protein] dehydratase: BS614_00145.
20. trans-Dodec-2-enoyl-[acp] <=> Dodecanoyl-[acyl-carrier protein]. Dodecanoyl-[acyl-carrier protein] + NAD+ <=> trans-Dodec-2-enoyl-[acp] + NADH + H+ (R04724, EC 1.3.1.9). Catalysed by enoyl-[acyl-carrier protein] reductase / trans-2-enoyl-CoA reductase (NAD+): BS614_26610.
21. Dodecanoyl-[acyl-carrier protein] + Malonyl-[acyl-carrier protein] => 3-Oxotetradecanoyl-[acp]. Dodecanoyl-[acyl-carrier protein] + Malonyl-[acyl-carrier protein] <=> 3-Oxotetradecanoyl-[acp] + CO2 + Acyl-carrier protein (R04726, EC 2.3.1.179). Catalysed by 3-oxoacyl-[acyl-carrier-protein] synthase II: BS614_07960, BS614_08365, BS614_14820.
22. 3-Oxotetradecanoyl-[acp] <=> (3R)-3-Hydroxytetradecanoyl-[acyl-carrier protein]. (3R)-3-Hydroxytetradecanoyl-[acyl-carrier protein] + NADP+ <=> 3-Oxotetradecanoyl-[acp] + NADPH + H+ (R04566, EC 1.1.1.100). Catalysed by 3-oxoacyl-[acyl-carrier protein] reductase: BS614_00545, BS614_07970, BS614_09230, BS614_14810, BS614_15340, BS614_20090, BS614_20410, BS614_27015, fabG.
23. (3R)-3-Hydroxytetradecanoyl-[acyl-carrier protein] <=> trans-Tetradec-2-enoyl-[acp]. (3R)-3-Hydroxytetradecanoyl-[acyl-carrier protein] <=> trans-Tetradec-2-enoyl-[acp] + H2O (R04568, EC 4.2.1.59). Catalysed by 3-hydroxyacyl-[acyl-carrier-protein] dehydratase: BS614_00145.
24. trans-Tetradec-2-enoyl-[acp] <=> Tetradecanoyl-[acp]. Tetradecanoyl-[acp] + NAD+ <=> trans-Tetradec-2-enoyl-[acp] + NADH + H+ (R04966, EC 1.3.1.9). Catalysed by enoyl-[acyl-carrier protein] reductase / trans-2-enoyl-CoA reductase (NAD+): BS614_26610.
25. Tetradecanoyl-[acp] + Malonyl-[acyl-carrier protein] => 3-Oxohexadecanoyl-[acp]. Tetradecanoyl-[acp] + Malonyl-[acyl-carrier protein] <=> 3-Oxohexadecanoyl-[acp] + CO2 + Acyl-carrier protein (R04968, EC 2.3.1.179). Catalysed by 3-oxoacyl-[acyl-carrier-protein] synthase II: BS614_07960, BS614_08365, BS614_14820.
26. 3-Oxohexadecanoyl-[acp] <=> (3R)-3-Hydroxypalmitoyl-[acyl-carrier protein]. (3R)-3-Hydroxypalmitoyl-[acyl-carrier protein] + NADP+ <=> 3-Oxohexadecanoyl-[acp] + NADPH + H+ (R04543, EC 1.1.1.100). Catalysed by 3-oxoacyl-[acyl-carrier protein] reductase: BS614_00545, BS614_07970, BS614_09230, BS614_14810, BS614_15340, BS614_20090, BS614_20410, BS614_27015, fabG.
27. (3R)-3-Hydroxypalmitoyl-[acyl-carrier protein] <=> trans-Hexadec-2-enoyl-[acp]. (3R)-3-Hydroxypalmitoyl-[acyl-carrier protein] <=> trans-Hexadec-2-enoyl-[acp] + H2O (R04544, EC 4.2.1.59). Catalysed by 3-hydroxyacyl-[acyl-carrier-protein] dehydratase: BS614_00145.
28. trans-Hexadec-2-enoyl-[acp] <=> Hexadecanoyl-[acp]. Hexadecanoyl-[acp] + NAD+ <=> trans-Hexadec-2-enoyl-[acp] + NADH + H+ (R04969, EC 1.3.1.9). Catalysed by enoyl-[acyl-carrier protein] reductase / trans-2-enoyl-CoA reductase (NAD+): BS614_26610.

Fatty acid biosynthesis, initiation (module M00082, complete in this genome)
1. Acetyl-CoA <=> Malonyl-CoA. ATP + Acetyl-CoA + HCO3- <=> ADP + Orthophosphate + Malonyl-CoA (R00742, EC 6.4.1.2). Catalysed by acetyl-CoA carboxylase, biotin carboxylase subunit: BS614_23085; acetyl-CoA carboxylase carboxyl transferase subunit alpha: BS614_13500; acetyl-CoA carboxylase carboxyl transferase subunit beta: BS614_13495; acetyl-CoA carboxylase biotin carboxyl carrier protein: BS614_23090.
2. Malonyl-CoA => Malonyl-[acyl-carrier protein]. Malonyl-CoA + Acyl-carrier protein <=> CoA + Malonyl-[acyl-carrier protein] (R01626, EC 2.3.1.39). Catalysed by [acyl-carrier-protein] S-malonyltransferase: BS614_14805, BS614_21675, BS614_25245, BS614_26210.
3. From the substrate of step 1: Acetyl-CoA => Acetyl-[acyl-carrier protein]. Reaction R01624. No gene is listed for this step.
4. Acetyl-[acyl-carrier protein] + Malonyl-[acyl-carrier protein] => Acetoacetyl-[acp]. Reaction R04355 (BS614_07960, BS614_08365, BS614_14820), as in step 1 of module M00083.
- Alternative to steps 3-4: Acetyl-CoA + Malonyl-[acyl-carrier protein] => Acetoacetyl-[acp]. Acetyl-CoA + Malonyl-[acyl-carrier protein] <=> Acetoacetyl-[acp] + CoA + CO2 (R10707, EC 2.3.1.180). Catalysed by 3-oxoacyl-[acyl-carrier-protein] synthase III: BS614_06260, BS614_06285, BS614_07240, BS614_12470, BS614_13345, BS614_14800.

Further reactions
- Hexadecanoic acid => Palmitoyl-CoA. ATP + Hexadecanoic acid + CoA <=> AMP + Palmitoyl-CoA + Diphosphate (R01280, EC 6.2.1.3). Catalysed by long-chain-fatty-acid---CoA ligase: BS614_07630.
- Acyl-[acyl-carrier protein] + Malonyl-[acyl-carrier protein] => 3-Oxoacyl-[acyl-carrier protein]. Acyl-[acyl-carrier protein] + Malonyl-[acyl-carrier protein] <=> 3-Oxoacyl-[acyl-carrier protein] + CO2 + Acyl-carrier protein (R02768, EC 2.3.1.179). Catalysed by 3-oxoacyl-[acyl-carrier-protein] synthase II: BS614_07960, BS614_08365, BS614_14820.
- 3-Oxoacyl-[acyl-carrier protein] <=> (3R)-3-Hydroxyacyl-[acyl-carrier protein]. (3R)-3-Hydroxyacyl-[acyl-carrier protein] + NADP+ <=> 3-Oxoacyl-[acyl-carrier protein] + NADPH + H+ (R02767, EC 1.1.1.100). Catalysed by 3-oxoacyl-[acyl-carrier protein] reductase: BS614_00545, BS614_07970, BS614_09230, BS614_14810, BS614_15340, BS614_20090, BS614_20410, BS614_27015, fabG.
- (3R)-3-Hydroxyacyl-[acyl-carrier protein] <=> trans-2,3-Dehydroacyl-[acyl-carrier protein]. (3R)-3-Hydroxyacyl-[acyl-carrier protein] <=> trans-2,3-Dehydroacyl-[acyl-carrier protein] + H2O (R10208, EC 4.2.1.59). Catalysed by 3-hydroxyacyl-[acyl-carrier-protein] dehydratase: BS614_00145.
- trans-2,3-Dehydroacyl-[acyl-carrier protein] <=> Acyl-[acyl-carrier protein]. Acyl-[acyl-carrier protein] + NAD+ <=> trans-2,3-Dehydroacyl-[acyl-carrier protein] + NADH + H+ (R01403, EC 1.3.1.9). Catalysed by enoyl-[acyl-carrier protein] reductase / trans-2-enoyl-CoA reductase (NAD+): BS614_26610.
- Hexadecanoyl-[acp] + Malonyl-[acyl-carrier protein] => 3-Oxostearoyl-[acp]. Hexadecanoyl-[acp] + Malonyl-[acyl-carrier protein] <=> 3-Oxostearoyl-[acp] + Acyl-carrier protein + CO2 (R07762, EC 2.3.1.179). Catalysed by 3-oxoacyl-[acyl-carrier-protein] synthase II: BS614_07960, BS614_08365, BS614_14820.
- 3-Oxostearoyl-[acp] <=> (3R)-3-Hydroxyoctadecanoyl-[acyl-carrier protein]. 3-Oxostearoyl-[acp] + NADPH + H+ <=> (3R)-3-Hydroxyoctadecanoyl-[acyl-carrier protein] + NADP+ (R07763, EC 1.1.1.100). Catalysed by 3-oxoacyl-[acyl-carrier protein] reductase: BS614_00545, BS614_07970, BS614_09230, BS614_14810, BS614_15340, BS614_20090, BS614_20410, BS614_27015, fabG.
- (3R)-3-Hydroxyoctadecanoyl-[acyl-carrier protein] <=> (2E)-Octadecenoyl-[acp]. (3R)-3-Hydroxyoctadecanoyl-[acyl-carrier protein] <=> (2E)-Octadecenoyl-[acp] + H2O (R07764, EC 2.3.1.-, 4.2.1.-). Catalysed by 3-hydroxyacyl-[acyl-carrier-protein] dehydratase: BS614_00145.
- Long-chain fatty acid => Long-chain acyl-CoA. ATP + Long-chain fatty acid + CoA <=> AMP + Diphosphate + Long-chain acyl-CoA (R00390, EC 6.2.1.3). Catalysed by long-chain-fatty-acid---CoA ligase: BS614_07630.

Other genes on the map
- BS614_06275: phosphopantetheine-binding protein [K02078]
- BS614_07965: hypothetical protein [K02078]
- BS614_14815: acyl carrier protein [K02078]

Compounds on the reference map, across all species
Acetyl-CoA; Malonyl-CoA; Palmitoyl-CoA; Acyl-[acyl-carrier protein]; Acyl-carrier protein; Hexadecanoic acid; Malonate; Long-chain fatty acid; 3-Oxoacyl-[acyl-carrier protein]; trans-2,3-Dehydroacyl-[acyl-carrier protein]; (9Z)-Octadecenoic acid; Oleoyl-[acyl-carrier protein]; Malonyl-[acyl-carrier protein]; (3R)-3-Hydroxyacyl-[acyl-carrier protein]; Octadecanoic acid; Decanoic acid; Dodecanoic acid; Long-chain acyl-CoA; Acetyl-[acyl-carrier protein]; Octadecanoyl-[acyl-carrier protein]; cis-Dec-3-enoyl-[acp]; But-2-enoyl-[acyl-carrier protein]; (3R)-3-Hydroxybutanoyl-[acyl-carrier protein]; (3R)-3-Hydroxydecanoyl-[acyl-carrier protein]; (3R)-3-Hydroxyoctanoyl-[acyl-carrier protein]; (3R)-3-Hydroxypalmitoyl-[acyl-carrier protein]; (3R)-3-Hydroxytetradecanoyl-[acyl-carrier protein]; Dodecanoyl-[acyl-carrier protein]; Acetoacetyl-[acp]; Butyryl-[acp]; 3-Oxohexanoyl-[acp]; (3R)-3-Hydroxyhexanoyl-[acyl-carrier protein]; trans-Hex-2-enoyl-[acp]; Hexanoyl-[acp]; 3-Oxooctanoyl-[acp]; trans-Oct-2-enoyl-[acp]; Octanoyl-[acp]; 3-Oxodecanoyl-[acp]; trans-Dec-2-enoyl-[acp]; Decanoyl-[acp]; 3-Oxododecanoyl-[acp]; (3R)-3-Hydroxydodecanoyl-[acyl-carrier protein]; trans-Dodec-2-enoyl-[acp]; 3-Oxotetradecanoyl-[acp]; trans-Tetradec-2-enoyl-[acp]; Tetradecanoyl-[acp]; 3-Oxohexadecanoyl-[acp]; trans-Hexadec-2-enoyl-[acp]; Hexadecanoyl-[acp]; Octanoic acid; Tetradecanoic acid; (9Z)-Hexadecenoic acid; 3-Oxostearoyl-[acp]; (3R)-3-Hydroxyoctadecanoyl-[acyl-carrier protein]; (2E)-Octadecenoyl-[acp]; Hexadecenoyl-[acyl-carrier protein]; Long-chain acyl-[acyl-carrier protein]; n-7 Unsaturated acyl-[acyl-carrier protein]

Modules complete in this genome
- beta-Oxidation, acyl-CoA synthesis (M00086)
- Fatty acid biosynthesis, initiation (M00082)
- Fatty acid biosynthesis, elongation (M00083)

Related pathways
- Citrate cycle (TCA cycle); Fatty acid degradation; beta-Alanine metabolism; Glycerolipid metabolism; Glycerophospholipid metabolism; Pyruvate metabolism; Lipoic acid metabolism
